Organism: Zosterops borbonicus. Proteins placed by automatic annotation (unreviewed entries).

Sub-pathway: xanthine from guanine
Step 1 of 1: guanine deaminase (EC 3.5.4.3). Genes: HGM15179_013625 (A0A8K1LGZ3)
  guanine + H2O + H(+) = xanthine + NH4(+) [RHEA:14665]

Pathway: guanine degradation (purine metabolism) in Zosterops borbonicus.
